Pathway: HIF-1 signaling pathway - Panthera uncia (snow leopard)
KEGG pathway puc04066
Organism: Panthera uncia (snow leopard) (Eukaryotes > Animals > Mammals > Carnivora)
Derived from the reference map by orthology, which does not show that the pathway is active here.
Class: Environmental Information Processing > Signal transduction

Hypoxia-inducible factor 1 (HIF-1) is a transcription factor that functions as a master regulator of oxygen homeostasis. It consists of two subunits: an inducibly-expressed HIF-1alpha subunit and a constitutively-expressed HIF-1beta subunit. Under normoxia, HIF-1 alpha undergoes hydroxylation at specific prolyl residues which leads to an immediate ubiquitination and subsequent proteasomal degradation of the subunit. In contrast, under hypoxia, HIF-1 alpha subunit becomes stable and interacts with coactivators such as p300/CBP to modulate its transcriptional activity. Eventually, HIF-1 acts as a master regulator of numerous hypoxia-inducible genes under hypoxic conditions. The target genes of HIF-1 encode proteins that increase O2 delivery and mediate adaptive responses to O2 deprivation. Despite its name, HIF-1 is induced not only in response to reduced oxygen availability but also by other stimulants, such as nitric oxide, or various growth factors.

## Interactions and regulation (reference wiring, genes placed by orthology)
IL6 activates IL6R.
IL6R indirectly activates STAT3.
STAT3 induces expression of HIF1A.
IFNG activates IFNGR1/IFNGR2.
IFNGR1/IFNGR2 indirectly activates RELA/NFKB1.
RELA/NFKB1 induces expression of HIF1A.
INS/EGF/IGF1 activates INSR group (INSR, EGFR, IGF1R, ERBB2).
INSR group indirectly activates MAP2K1/125918032 [MAP2K2]/125918034 [MAP2K2] and PIK3CD group (PIK3CD, PIK3CB, PIK3CA, PIK3R3, PIK3R2, PIK3R1).
MAP2K1/125918032 [MAP2K2]/125918034 [MAP2K2] activates MAPK1/MAPK3.
MAPK1/MAPK3 activates MKNK1/MKNK2.
MAPK1/MAPK3 inhibits EIF4EBP1.
MKNK1/MKNK2 activates EIF4E2/EIF4E/EIF4E1B.
EIF4EBP1 inhibits EIF4E2/EIF4E/EIF4E1B.
PIK3CD group activates AKT1/AKT2/AKT3.
AKT1/AKT2/AKT3 indirectly activates MTOR.
MTOR activates RPS6KB1/RPS6KB2.
MTOR inhibits EIF4EBP1.
RPS6KB1/RPS6KB2 activates RPS6 group (RPS6, 125911359 [RP-S6e], 125921655 [RP-S6e], 125925545 [RP-S6e], 125934023 [RP-S6e]).
Lipopolysaccharide activates TLR4.
TLR4 indirectly activates RELA/NFKB1.
The complex of VHL + RBX1 + ELOB/125913373 [ELOB]/125916526 [ELOB] + ELOC/125909600 [ELOC]/125938024 [ELOC] inhibits HIF1A by ubiquitination.
Nitric oxide inhibits EGLN3/EGLN2/EGLN1.
EGLN3/EGLN2/EGLN1 activates HIF1A.
Oxygen activates EGLN3/EGLN2/EGLN1.
Fe2+ activates EGLN3/EGLN2/EGLN1.
The complex of ARNT + EP300/CREBBP + HIF1A induces expression of TIMP1, LTBR, EPO, 125921981 [TF]/125921982 [TF], TFRC, VEGFA, FLT1, EGF, SERPINE1, ANGPT1/ANGPT2/ANGPT4, TEK, EDN1, NOS2, NOS3, HMOX1, NPPA, SLC2A1, PDK1, HK1 group (HK1, HKDC1, HK3, HK2), PFKP/PFKM/PFKL, GAPDH group (GAPDH, 125911692 [GAPDH], 125919184 [GAPDH], 125931362 [GAPDH]), ALDOB/ALDOC/ALDOA, PGK1/PGK2, PFKFB3, LDHB group (LDHB, 125913211 [LDH], 125913235 [LDH], 125914615 [LDH], 125924571 [LDH], 125938067 [LDH]), BCL2, CDKN1A/CDKN1B and ENO1 group (ENO1, ENO3, 125918211 [ENO1_2_3], 125918217 [ENO1_2_3]).
Ascorbate activates EGLN3/EGLN2/EGLN1.
2-Oxoglutarate activates EGLN3/EGLN2/EGLN1.
CYBB activates Superoxide.
Superoxide activates PLCG1/PLCG2.
PLCG1/PLCG2 activates Diacylglycerol and D-myo-Inositol 1,4,5-trisphosphate.
Diacylglycerol activates PRKCA/PRKCB/PRKCG.
PRKCA/PRKCB/PRKCG activates MTOR.
PRKCA/PRKCB/PRKCG inhibits EGLN3/EGLN2/EGLN1.
Calcium cation activates CAMK2D group (CAMK2D, CAMK2B, CAMK2G, CAMK2A).
CAMK2D group activates EP300/CREBBP.
PDK1 inhibits PDHA2/PDHA1/PDHB by phosphorylation.

## Genes
125913211: L-lactate dehydrogenase A chain isoform X1 [K00016; EC 1.1.1.27]
125913235: L-lactate dehydrogenase C chain [K00016; EC 1.1.1.27]
125914615: LOW QUALITY PROTEIN: L-lactate dehydrogenase A chain-like [K00016; EC 1.1.1.27]
LDHB (125918890): L-lactate dehydrogenase B chain [K00016; EC 1.1.1.27]
125924571: LOW QUALITY PROTEIN: L-lactate dehydrogenase A-like 6A [K00016; EC 1.1.1.27]
125938067: L-lactate dehydrogenase A-like 6A [K00016; EC 1.1.1.27]
125911692: glyceraldehyde-3-phosphate dehydrogenase-like [K00134; EC 1.2.1.12]
GAPDH (125918770): glyceraldehyde-3-phosphate dehydrogenase [K00134; EC 1.2.1.12]
125919184: glyceraldehyde-3-phosphate dehydrogenase-like [K00134; EC 1.2.1.12]
125931362: glyceraldehyde-3-phosphate dehydrogenase-like [K00134; EC 1.2.1.12]
PDHA2 (125922944): pyruvate dehydrogenase E1 component subunit alpha, testis-specific form, mitochondrial [K00161; EC 1.2.4.1]
PDHA1 (125931528): pyruvate dehydrogenase E1 component subunit alpha, somatic form, mitochondrial [K00161; EC 1.2.4.1]
PDHB (125929526): pyruvate dehydrogenase E1 component subunit beta, mitochondrial [K00162; EC 1.2.4.1]
HMOX1 (125919536): heme oxygenase 1 [K00510; EC 1.14.14.18]
HK1 (125932691): hexokinase-1 isoform X1 [K00844; EC 2.7.1.1]
HKDC1 (125932692): hexokinase HKDC1 [K00844; EC 2.7.1.1]
HK3 (125934987): hexokinase-3 [K00844; EC 2.7.1.1]
HK2 (125937148): hexokinase-2 [K00844; EC 2.7.1.1]
PFKP (125918508): ATP-dependent 6-phosphofructokinase, platelet type isoform X1 [K00850; EC 2.7.1.11]
PFKM (125920192): ATP-dependent 6-phosphofructokinase, muscle type [K00850; EC 2.7.1.11]
PFKL (125920667): ATP-dependent 6-phosphofructokinase, liver type [K00850; EC 2.7.1.11]
PIK3CD (125913143): LOW QUALITY PROTEIN: phosphatidylinositol 4,5-bisphosphate 3-kinase catalytic subunit delta isoform [K00922; EC 2.7.1.153]
PIK3CB (125921289): phosphatidylinositol 4,5-bisphosphate 3-kinase catalytic subunit beta isoform isoform X1 [K00922; EC 2.7.1.153]
PIK3CA (125921850): phosphatidylinositol 4,5-bisphosphate 3-kinase catalytic subunit alpha isoform [K00922; EC 2.7.1.153]
PGK1 (125931782): phosphoglycerate kinase 1 [K00927; EC 2.7.2.3]
PGK2 (125938545): phosphoglycerate kinase 2 [K00927; EC 2.7.2.3]
PFKFB3 (125919961): 6-phosphofructo-2-kinase/fructose-2, 6-bisphosphatase 3 isoform X1 [K01103; EC 2.7.1.105, 3.1.3.46]
PLCG1 (125936595): 1-phosphatidylinositol 4,5-bisphosphate phosphodiesterase gamma-1 isoform X1 [K01116; EC 3.1.4.11]
ALDOB (125926153): fructose-bisphosphate aldolase B [K01623; EC 4.1.2.13]
ALDOC (125926835): fructose-bisphosphate aldolase C [K01623; EC 4.1.2.13]
ALDOA (125928032): fructose-bisphosphate aldolase A isoform X1 [K01623; EC 4.1.2.13]
ENO1 (125913609): alpha-enolase [K01689; EC 4.2.1.11]
125918211: gamma-enolase [K01689; EC 4.2.1.11]
125918217: gamma-enolase [K01689; EC 4.2.1.11]
ENO3 (125927101): beta-enolase [K01689; EC 4.2.1.11]
BCL2 (125914709): apoptosis regulator Bcl-2 [K02161]
NFKB1 (125923687): nuclear factor NF-kappa-B p105 subunit isoform X1 [K02580]
PIK3R3 (125913493): phosphatidylinositol 3-kinase regulatory subunit gamma isoform X1 [K02649]
PIK3R2 (125929237): phosphatidylinositol 3-kinase regulatory subunit beta isoform X1 [K02649]
PIK3R1 (125935698): phosphatidylinositol 3-kinase regulatory subunit alpha isoform X1 [K02649]
PRKCA (125927372): protein kinase C alpha type [K02677; EC 2.7.11.13]
125911359: small subunit ribosomal protein S6e [K02991]
RPS6 (125914541): small subunit ribosomal protein S6e [K02991]
125921655: small subunit ribosomal protein S6e [K02991]
125925545: small subunit ribosomal protein S6e [K02991]
125934023: small subunit ribosomal protein S6e [K02991]
LTBR (125918765): lymphotoxin beta receptor TNFR superfamily member 3 [K03159]
EIF4E2 (125911066): translation initiation factor 4E [K03259]
EIF4E (125922952): translation initiation factor 4E [K03259]
EIF4E1B (125935265): translation initiation factor 4E [K03259]
RBX1 (125920366): E3 ubiquitin-protein ligase RBX1 [K03868; EC 2.3.2.32]
CUL2 (125920038): cullin-2 isoform X1 [K03870]
VHL (125929628): von Hippel-Lindau disease tumor suppressor [K03871]
125909600: elongin-C-like [K03872]
ELOC (125924610): elongin-C [K03872]
125938024: elongin-C-like [K03872]
125913373: elongin-B-like [K03873]
125916526: elongin-B-like [K03873]
ELOB (125927206): elongin-B [K03873]
SERPINE1 (125928213): plasminogen activator inhibitor 1 [K03982]
EGF (125923024): pro-epidermal growth factor isoform X1 [K04357]
EGFR (125929783): epidermal growth factor receptor [K04361; EC 2.7.10.1]
MAP2K1 (125910082): dual specificity mitogen-activated protein kinase kinase 1 [K04368; EC 2.7.12.2]
125918032: dual specificity mitogen-activated protein kinase kinase 2 [K04369; EC 2.7.12.2]
125918034: dual specificity mitogen-activated protein kinase kinase 2 [K04369; EC 2.7.12.2]
MAPK1 (125914884): mitogen-activated protein kinase 1 isoform X1 [K04371; EC 2.7.11.24]
MAPK3 (125928028): mitogen-activated protein kinase 3 isoform X1 [K04371; EC 2.7.11.24]
MKNK1 (125912649): MAP kinase-interacting serine/threonine-protein kinase 1 isoform X1 [K04372; EC 2.7.11.1]
MKNK2 (125928816): MAP kinase-interacting serine/threonine-protein kinase 2 [K04372; EC 2.7.11.1]
AKT1 (125909102): RAC-alpha serine/threonine-protein kinase [K04456; EC 2.7.11.1]
AKT2 (125915806): RAC-beta serine/threonine-protein kinase isoform X1 [K04456; EC 2.7.11.1]
AKT3 (125925091): RAC-gamma serine/threonine-protein kinase isoform X1 [K04456; EC 2.7.11.1]
EP300 (125920347): histone acetyltransferase p300 [K04498; EC 2.3.1.48]
CREBBP (125927249): CREB-binding protein isoform X1 [K04498; EC 2.3.1.48]
CAMK2D (125923042): calcium/calmodulin-dependent protein kinase type II subunit delta isoform X1 [K04515; EC 2.7.11.17]
CAMK2B (125929736): calcium/calmodulin-dependent protein kinase type II subunit beta isoform X1 [K04515; EC 2.7.11.17]
CAMK2G (125933297): calcium/calmodulin-dependent protein kinase type II subunit gamma isoform X1 [K04515; EC 2.7.11.17]
CAMK2A (125934558): calcium/calmodulin-dependent protein kinase type II subunit alpha isoform X1 [K04515; EC 2.7.11.17]
INS (125911602): insulin [K04526]
INSR (125928720): insulin receptor [K04527; EC 2.7.10.1]
IFNG (125919316): interferon gamma [K04687]
RPS6KB1 (125926762): ribosomal protein S6 kinase beta-1 isoform X1 [K04688; EC 2.7.11.1]
RPS6KB2 (125930574): ribosomal protein S6 kinase beta-2 isoform X1 [K04688; EC 2.7.11.1]
STAT3 (125926571): signal transducer and activator of transcription 3 isoform X1 [K04692]
RELA (125912163): transcription factor p65 [K04735]
IL6R (125925736): interleukin-6 receptor subunit alpha isoform X1 [K05055]
ERBB2 (125926482): receptor tyrosine-protein kinase erbB-2 [K05083; EC 2.7.10.1]
IGF1R (125910252): insulin-like growth factor 1 receptor [K05087; EC 2.7.10.1]
FLT1 (125934080): vascular endothelial growth factor receptor 1 [K05096; EC 2.7.10.1]
TEK (125916653): angiopoietin-1 receptor isoform X1 [K05121; EC 2.7.10.1]
IFNGR1 (125938948): interferon gamma receptor 1 [K05132]
IFNGR2 (125921709): interferon gamma receptor 2 [K05133]
IL6 (125930836): interleukin-6 [K05405]
EPO (125928226): LOW QUALITY PROTEIN: erythropoietin [K05437]
VEGFA (125938202): vascular endothelial growth factor A [K05448]
IGF1 (125919488): insulin-like growth factor I isoform X1 [K05459]
ANGPT1 (125924751): angiopoietin-1 isoform X1 [K05465]
ANGPT2 (125923491): angiopoietin-2 [K05466]
ANGPT4 (125936734): angiopoietin-4 [K05467]
PLCG2 (125916347): 1-phosphatidylinositol 4,5-bisphosphate phosphodiesterase gamma-2 isoform X1 [K05859; EC 3.1.4.11]
TFRC (125921579): transferrin receptor protein 1 [K06503]
CDKN1B (125918841): cyclin-dependent kinase inhibitor 1B [K06624]
CDKN1A (125938307): cyclin-dependent kinase inhibitor 1A [K06625]
MTOR (125913121): serine/threonine-protein kinase mTOR [K07203; EC 2.7.11.1]
EIF4EBP1 (125923271): eukaryotic translation initiation factor 4E binding protein 1 [K07205]
SLC2A1 (125912696): MFS transporter, SP family, solute carrier family 2 (facilitated glucose transporter), member 1 [K07299]
HIF1A (125908731): hypoxia-inducible factor 1-alpha [K08268]
EPAS1 (125936004): endothelial PAS domain-containing protein 1 [K09095]
ARNT (125912122): aryl hydrocarbon receptor nuclear translocator isoform X1 [K09097]
EGLN3 (125909584): prolyl hydroxylase EGLN3 [K09592; EC 1.14.11.29]
EGLN2 (125915787): prolyl hydroxylase EGLN2 isoform X1 [K09592; EC 1.14.11.29]
EGLN1 (125932618): egl nine homolog 1 isoform X1 [K09592; EC 1.14.11.29]
TLR4 (125920696): toll-like receptor 4 isoform X1 [K10160]
PDK1 (125911549): pyruvate dehydrogenase (acetyl-transferring) kinase isozyme 1, mitochondrial isoform X1 [K12077; EC 2.7.11.2]
NPPA (125913108): natriuretic peptides A [K12334]
NOS2 (125927474): nitric oxide synthase, inducible [K13241; EC 1.14.13.39]
NOS3 (125930302): LOW QUALITY PROTEIN: nitric oxide synthase, endothelial [K13242; EC 1.14.13.39]
125921981: serotransferrin-like [K14736]
125921982: inhibitor of carbonic anhydrase-like [K14736]
EDN1 (125939557): endothelin-1 isoform X1 [K16366]
TIMP1 (125931644): metalloproteinase inhibitor 1 [K16451]
PRKCB (125927972): protein kinase C beta type isoform X1 [K19662; EC 2.7.11.13]
PRKCG (125915497): protein kinase C gamma type isoform X1 [K19663; EC 2.7.11.13]
CYBB (125931598): cytochrome b-245 heavy chain [K21421; EC 1.-.-.-]
